arginine biosynthesis I

Organism: Zea mays
Source: MaizeCyc Gramene table (computationally predicted pathway/genome database)

Identifier: ARGSYN-PWY
Pathway class: L-arginine Biosynthesis
Sub-pathways: ornithine biosynthesis
Linked pathways: L-glutamate -> L-glutamate Biosynthesis; L-aspartate -> aspartate biosynthesis
Evidence in the reference record: computational

Summary (from the reference record of this pathway):
In bacteria, fungi and plants, arginine is synthesized from ornithine. Ornithine can be formed either from the liner pathway (depicted here), or from the cyclic pathway (arginine biosynthesis II (acetyl cycle)). In the linear pathway, acetylornithine deacetylase (NAOD) is required for releasing ornithine from acetylornithine. NAOD activity has not been reported in plants. In the cyclic pathway, acetylornithine:N-acetylglutamate actyltransferase is required for releasing ornithine from acetylornithine. Arabidopsis homologs have been identified for catalyzing each of the steps in arginine biosynthesis. Yet, none has been demonstrated with enzyme activity experimentally.

Reactions in order:
1. 2 ATP + L-glutamine + hydrogen carbonate + H2O => L-glutamate + carbamoyl phosphate + 2 ADP + phosphate + 2 H+ (EC 6.3.5.5; CARBPSYN-RXN)
   enzyme: GMP synthase (glutamine-hydrolyzing), encoded by GBWI-68091, GBWI-71076
   enzyme: Carbamoyl-phosphate synthase (glutamine-hydrolyzing), encoded by GBWI-75423, GBWI-58031, GBWI-81970, GBWI-82741, GBWI-87734
[ornithine biosynthesis]
2. acetyl-CoA + L-glutamate => N-acetyl-L-glutamate + coenzyme A + H+ (EC 2.3.1.1; N-ACETYLTRANSFER-RXN)
   enzyme: N-acetyl-gamma-glutamyl-phosphate reductase, encoded by GBWI-54388, GBWI-60317, GBWI-54126
3. N-acetyl-L-glutamate + ATP => N-acetylglutamyl-phosphate + ADP (EC 2.7.2.8; ACETYLGLUTKIN-RXN)
   enzyme: Glutamate 5-kinase, encoded by GBWI-70887, GBWI-78087
   enzyme: N-acetyl-gamma-glutamyl-phosphate reductase, encoded by GBWI-54388, GBWI-60317, GBWI-54126
   enzyme: Dihydrodipicolinate reductase, encoded by GBWI-86874
4. H+ + N-acetylglutamyl-phosphate + NADPH => N-acetyl-L-glutamate 5-semialdehyde + NADP+ + phosphate (EC 1.2.1.38; N-ACETYLGLUTPREDUCT-RXN)
   enzyme: N-acetyl-gamma-glutamyl-phosphate reductase, encoded by GBWI-54388, GBWI-60317, GBWI-54126
   enzyme: Dihydrodipicolinate reductase, encoded by GBWI-86874
5. L-glutamate + N-acetyl-L-glutamate 5-semialdehyde <=> N-acetyl-L-ornithine + 2-oxoglutarate (EC 2.6.1.11; ACETYLORNTRANSAM-RXN)
   enzyme: Acetylornithine transaminase, encoded by GBWI-61291
6. N-acetyl-L-ornithine + H2O => L-ornithine + acetate (EC 3.5.1.16; ACETYLORNDEACET-RXN)
   enzyme: Acetylornithine deacetylase, encoded by GBWI-67996
7. L-ornithine + carbamoyl phosphate <=> H+ + L-citrulline + phosphate (EC 2.1.3.3; ORNCARBAMTRANSFER-RXN)
   enzyme: Ornithine carbamoyltransferase, encoded by GBWI-70092, GBWI-68361, GBWI-71061, GBWI-64863, GBWI-49103, GBWI-68071
   follows step 1
8. L-aspartate + L-citrulline + ATP => H+ + L-arginino-succinate + diphosphate + AMP (EC 6.3.4.5; ARGSUCCINSYN-RXN)
   enzyme: Argininosuccinate synthase, encoded by GBWI-48992
9. L-arginino-succinate => L-arginine + fumarate (EC 4.3.2.1; ARGSUCCINLYA-RXN)
   enzyme: Argininosuccinate lyase, encoded by GBWI-53385

Genes (23): GBWI-68091, GBWI-71076, GBWI-75423, GBWI-58031, GBWI-81970, GBWI-82741, GBWI-87734, GBWI-54388, GBWI-60317, GBWI-54126, GBWI-70887, GBWI-78087, GBWI-86874, GBWI-61291, GBWI-67996, GBWI-70092, GBWI-68361, GBWI-71061, GBWI-64863, GBWI-49103, GBWI-68071, GBWI-48992, GBWI-53385
